Organism: Modestobacter muralis. Proteins placed by automatic annotation (unreviewed entries).

Member: 3-hydroxyacyl-CoA dehydrogenase (EC 1.1.1.35). Genes: GCU67_01635 (A0A6P0H3G5)
  a (3S)-3-hydroxyacyl-CoA + NAD(+) = a 3-oxoacyl-CoA + NADH + H(+) [RHEA:22432]
Other members. Genes: GCU67_12270 (A0A6P0EVK5)

Pathway: fatty acid beta-oxidation (lipid metabolism) in Modestobacter muralis.
